Oropetium_20150105_21393 targets
Oropetium thomaeum, PlantRegMap

Method: promoter scan with the factor's binding motif, no further support

Genes with the motif in their promoter (245):
Oropetium_20150105_19676, Oropetium_20150105_24859, Oropetium_20150105_03094, Oropetium_20150105_28016, Oropetium_20150105_06743, Oropetium_20150105_12639, Oropetium_20150105_24005, Oropetium_20150105_25736, Oropetium_20150105_19367, Oropetium_20150105_03225, Oropetium_20150105_05956, Oropetium_20150105_23068, Oropetium_20150105_13222, Oropetium_20150105_24592, Oropetium_20150105_02436, Oropetium_20150105_25217, Oropetium_20150105_01719, Oropetium_20150105_16491, Oropetium_20150105_03110, Oropetium_20150105_10082, Oropetium_20150105_02142, Oropetium_20150105_00628, Oropetium_20150105_27704, Oropetium_20150105_09662, Oropetium_20150105_19841,
Oropetium_20150105_27975, Oropetium_20150105_04300, Oropetium_20150105_15893, Oropetium_20150105_28009, Oropetium_20150105_24969, Oropetium_20150105_11950, Oropetium_20150105_18378, Oropetium_20150105_08006, Oropetium_20150105_01407, Oropetium_20150105_27407, Oropetium_20150105_03481, Oropetium_20150105_11802, Oropetium_20150105_11628, Oropetium_20150105_15645, Oropetium_20150105_18440, Oropetium_20150105_27553, Oropetium_20150105_00627, Oropetium_20150105_12645, Oropetium_20150105_14103, Oropetium_20150105_17238, Oropetium_20150105_07515, Oropetium_20150105_09557, Oropetium_20150105_02318, Oropetium_20150105_01836, Oropetium_20150105_24054,
Oropetium_20150105_19744, Oropetium_20150105_12496, Oropetium_20150105_11242, Oropetium_20150105_10044, Oropetium_20150105_02090, Oropetium_20150105_25880, Oropetium_20150105_02343, Oropetium_20150105_17945, Oropetium_20150105_18900, Oropetium_20150105_09598, Oropetium_20150105_00595, Oropetium_20150105_10745, Oropetium_20150105_05906, Oropetium_20150105_10193, Oropetium_20150105_00492, Oropetium_20150105_04853, Oropetium_20150105_20349, Oropetium_20150105_14550, Oropetium_20150105_09333, Oropetium_20150105_26424, Oropetium_20150105_15072, Oropetium_20150105_17880, Oropetium_20150105_11915, Oropetium_20150105_17002, Oropetium_20150105_02675,
Oropetium_20150105_11928, Oropetium_20150105_17755, Oropetium_20150105_00473, Oropetium_20150105_03164, Oropetium_20150105_05672, Oropetium_20150105_23610, Oropetium_20150105_14437, Oropetium_20150105_17492, Oropetium_20150105_18592, Oropetium_20150105_22386, Oropetium_20150105_03994, Oropetium_20150105_17609, Oropetium_20150105_20946, Oropetium_20150105_06748, Oropetium_20150105_14596, Oropetium_20150105_17444, Oropetium_20150105_16913, Oropetium_20150105_11784, Oropetium_20150105_03738, Oropetium_20150105_00283, Oropetium_20150105_14604, Oropetium_20150105_23335, Oropetium_20150105_00160, Oropetium_20150105_20853, Oropetium_20150105_27102,
Oropetium_20150105_23411, Oropetium_20150105_09141, Oropetium_20150105_11878, Oropetium_20150105_07822, Oropetium_20150105_12158, Oropetium_20150105_02721, Oropetium_20150105_25273, Oropetium_20150105_13537, Oropetium_20150105_03690, Oropetium_20150105_03893, Oropetium_20150105_17175, Oropetium_20150105_25993, Oropetium_20150105_27478, Oropetium_20150105_24846, Oropetium_20150105_12031, Oropetium_20150105_16006, Oropetium_20150105_05678, Oropetium_20150105_23013, Oropetium_20150105_17053, Oropetium_20150105_11428, Oropetium_20150105_18705, Oropetium_20150105_02511, Oropetium_20150105_06218, Oropetium_20150105_03435, Oropetium_20150105_10346,
Oropetium_20150105_05027, Oropetium_20150105_15314, Oropetium_20150105_15966, Oropetium_20150105_08455, Oropetium_20150105_05174, Oropetium_20150105_01120, Oropetium_20150105_11652, Oropetium_20150105_24851, Oropetium_20150105_20734, Oropetium_20150105_09612, Oropetium_20150105_10405, Oropetium_20150105_11244, Oropetium_20150105_00231, Oropetium_20150105_22054, Oropetium_20150105_15651, Oropetium_20150105_02987, Oropetium_20150105_23939, Oropetium_20150105_02815, Oropetium_20150105_23631, Oropetium_20150105_23139, Oropetium_20150105_13219, Oropetium_20150105_10137, Oropetium_20150105_16779, Oropetium_20150105_10785, Oropetium_20150105_15928,
Oropetium_20150105_14403, Oropetium_20150105_25102, Oropetium_20150105_05245, Oropetium_20150105_03125, Oropetium_20150105_18182, Oropetium_20150105_11675, Oropetium_20150105_01271, Oropetium_20150105_20342, Oropetium_20150105_14432, Oropetium_20150105_14372, Oropetium_20150105_22333, Oropetium_20150105_08286, Oropetium_20150105_06529, Oropetium_20150105_13317, Oropetium_20150105_22521, Oropetium_20150105_23637, Oropetium_20150105_14010, Oropetium_20150105_09372, Oropetium_20150105_19060, Oropetium_20150105_25114, Oropetium_20150105_20896, Oropetium_20150105_24858, Oropetium_20150105_13044, Oropetium_20150105_08510, Oropetium_20150105_16939,
Oropetium_20150105_15950, Oropetium_20150105_07090, Oropetium_20150105_27151, Oropetium_20150105_24208, Oropetium_20150105_06625, Oropetium_20150105_09737, Oropetium_20150105_09542, Oropetium_20150105_14002, Oropetium_20150105_07842, Oropetium_20150105_24555, Oropetium_20150105_02622, Oropetium_20150105_15282, Oropetium_20150105_16996, Oropetium_20150105_21452, Oropetium_20150105_10877, Oropetium_20150105_19740, Oropetium_20150105_24227, Oropetium_20150105_20640, Oropetium_20150105_03521, Oropetium_20150105_28229, Oropetium_20150105_03027, Oropetium_20150105_00472, Oropetium_20150105_08182, Oropetium_20150105_24850, Oropetium_20150105_03034,
Oropetium_20150105_17544, Oropetium_20150105_20505, Oropetium_20150105_18758, Oropetium_20150105_12687, Oropetium_20150105_13534, Oropetium_20150105_08400, Oropetium_20150105_02676, Oropetium_20150105_23372, Oropetium_20150105_16493, Oropetium_20150105_24591, Oropetium_20150105_04664, Oropetium_20150105_18301, Oropetium_20150105_27579, Oropetium_20150105_04472, Oropetium_20150105_18343, Oropetium_20150105_21949, Oropetium_20150105_06110, Oropetium_20150105_25855, Oropetium_20150105_17275, Oropetium_20150105_01302, Oropetium_20150105_25985, Oropetium_20150105_01248, Oropetium_20150105_26427, Oropetium_20150105_22007, Oropetium_20150105_22335,
Oropetium_20150105_26910, Oropetium_20150105_00136, Oropetium_20150105_09589, Oropetium_20150105_05274, Oropetium_20150105_10614, Oropetium_20150105_03043, Oropetium_20150105_05874, Oropetium_20150105_04384, Oropetium_20150105_13541, Oropetium_20150105_11759, Oropetium_20150105_02711, Oropetium_20150105_24079, Oropetium_20150105_12736, Oropetium_20150105_19537, Oropetium_20150105_15617, Oropetium_20150105_01210, Oropetium_20150105_01337, Oropetium_20150105_11377, Oropetium_20150105_26165, Oropetium_20150105_18903
